LPS core biosynthesis in Zoogloea oleivorans

Class: Bacterial outer membrane biogenesis. Proteins placed by automatic annotation (unreviewed entries).

Member: lipid IVA 3-deoxy-D-manno-octulosonic acid transferase (EC 2.4.99.12). Genes: ETQ85_06310 (A0A6C2D0T2)
  lipid IVA (E. coli) + CMP-3-deoxy-beta-D-manno-octulosonate = alpha-Kdo-(2->6)-lipid IVA (E. coli) + CMP + H(+) [RHEA:28066]
